Pyridoxine 5'-phosphate biosynthesis in Ehrlichia minasensis

Class: Cofactor biosynthesis. Proteins placed by automatic annotation (unreviewed entries).

Sub-pathway: pyridoxine 5'-phosphate from D-erythrose 4-phosphate
Step 5 of 5: pyridoxine 5'-phosphate synthase (EC 2.6.99.2). Genes: pdxJ (DRF75_04945, A0A4Q6I6J2)
  3-amino-2-oxopropyl phosphate + 1-deoxy-D-xylulose 5-phosphate = pyridoxine 5'-phosphate + phosphate + 2 H2O + H(+) [RHEA:15265]
